AMP biosynthesis via salvage pathway in Enterococcus rotai

Class: Purine metabolism. Proteins placed by automatic annotation (unreviewed entries).

Sub-pathway: AMP from ADP
Step 1 of 1: adenylate kinase (EC 2.7.4.3). Genes: adk (ATZ35_03120, A0A0U2WRI8)
  AMP + ATP = 2 ADP [RHEA:12973]

Sub-pathway: AMP from adenine
Step 1 of 1: adenine phosphoribosyltransferase (EC 2.4.2.7). Genes: apt (ATZ35_13325, A0A0U2WWQ8)
  AMP + diphosphate = 5-phospho-alpha-D-ribose 1-diphosphate + adenine [RHEA:16609]
